Organism: Populus trichocarpa
Source: MapMan bin assignment (PLAZA 5.0)

Genes assigned to this bin (2):
- LOC112324528 (uncharacterized LOC112324528)
- Potri.016G109000

MapMan bin: Photosynthesis > calvin cycle > fructose-1,6-bisphosphatase
Identifier: 1.2.6
Parent bin: Photosynthesis > calvin cycle
